One subsystem of EMBL GEMs Cohnella panacarvi Gsoil 349, a genome-scale metabolic model of Cohnella panacarvi Gsoil 349: 110 reactions and 98 genes.
The model file names no subsystems; reactions are grouped by the subsystem or pathway that their identifiers have in BiGG, VMH, KEGG or MetaCyc, so a group may be only a fragment of its pathway.

reaction | equation | compartment | EC | gene rule | PMID
4-amino-4-deoxychorismate synthase | Chorismate + L-Glutamine => 4-amino-4-deoxychorismate + L-Glutamate | cytosol | 2.6.1.85 | WP_027086658.1 and WP_027086659.1 | -
4-aminobenzoate synthase | 4-amino-4-deoxychorismate => 4-Aminobenzoate + H+ + Pyruvate | cytosol | 4.1.3.38 | WP_027086657.1 or WP_084761050.1 | -
Dihydropteroate synthase | 4-Aminobenzoate + 6-hydroxymethyl-dihydropterin pyrophosphate => Dihydropteroate + Diphosphate | cytosol | 2.5.1.15 | WP_027086656.1 | -
Dihydrofolate synthase | ATP + Dihydropteroate + L-Glutamate => ADP + 7,8-Dihydrofolate + H+ + Phosphate | cytosol | 6.3.2.17 | WP_027085340.1 | -
Dihydrofolate reductase | 7,8-Dihydrofolate + H+ + NADPH <=> NADP+ + 5,6,7,8-Tetrahydrofolate | cytosol | 1.5.1.3 | WP_027084759.1 | -
1-deoxy-D-xylulose 5-phosphate synthase | Glyceraldehyde 3-phosphate + H+ + Pyruvate => CO2 + 1-deoxy-D-xylulose 5-phosphate | cytosol | 2.2.1.7 | WP_027085050.1 | -
1-deoxy-D-xylulose reductoisomerase | 1-deoxy-D-xylulose 5-phosphate + H+ + NADPH => 2-C-methyl-D-erythritol 4-phosphate + NADP+ | cytosol | 1.1.1.267 | WP_027084339.1 | -
2-C-methyl-D-erythritol 4-phosphate cytidylyltransferase | 2-C-methyl-D-erythritol 4-phosphate + CTP + H+ => 4-(cytidine 5'-diphospho)-2-C-methyl-D-erythritol + Diphosphate | cytosol | 2.7.7.60 | WP_027087323.1 | -
4-(cytidine 5'-diphospho)-2-C-methyl-D-erythritol kinase | 4-(cytidine 5'-diphospho)-2-C-methyl-D-erythritol + ATP => 2-phospho-4-(cytidine 5'-diphospho)-2-C-methyl-D-erythritol + ADP + H+ | cytosol | 2.7.1.148 | WP_035120888.1 | -
2-C-methyl-D-erythritol 2,4-cyclodiphosphate synthase | 2-phospho-4-(cytidine 5'-diphospho)-2-C-methyl-D-erythritol => 2-C-methyl-D-erythritol 2,4-cyclodiphosphate + CMP | cytosol | 4.6.1.12 | WP_027087324.1 | -
2C-methyl-D-erythritol 2,4 cyclodiphosphate dehydratase | 2-C-methyl-D-erythritol 2,4-cyclodiphosphate + NADH => 1-hydroxy-2-methyl-2-(E)-butenyl 4-diphosphate + H2O + NAD+ | cytosol | - | WP_027085357.1 | -
1-hydroxy-2-methyl-2-(E)-butenyl 4-diphosphate reductase (dmpp) | H+ + 1-hydroxy-2-methyl-2-(E)-butenyl 4-diphosphate + NADH => Dimethylallyl diphosphate + H2O + NAD+ | cytosol | 1.17.1.2 | WP_027084980.1 or WP_027085567.1 | -
Dimethylallyltranstransferase | Dimethylallyl diphosphate + Isopentenyl diphosphate => Geranyl diphosphate + Diphosphate | cytosol | 2.5.1.1 | WP_027085051.1 | -
Geranyltranstransferase | Geranyl diphosphate + Isopentenyl diphosphate => Farnesyl diphosphate + Diphosphate | cytosol | 2.5.1.10 | WP_027085051.1 | -
Heme O synthase | Farnesyl diphosphate + H2O + Protoheme => Heme O + Diphosphate | cytosol | 2.5.1.- | WP_084760466.1 | -
Octaprenyl pyrophosphate synthase | Farnesyl diphosphate + 5 Isopentenyl diphosphate => All-trans-Octaprenyl diphosphate + 5 Diphosphate | cytosol | 2.5.1.90 | - | -
1,4-dihydroxy-2-naphthoate octaprenyltransferase | 1,4-Dihydroxy-2-naphthoate + H+ + All-trans-Octaprenyl diphosphate => 2-Demethylmenaquinol 8 + CO2 + Diphosphate | cytosol | 2.5.1.74 | WP_027084956.1 and WP_035119372.1 | -
S-adenosylmethione:2-demthylmenaquinole methyltransferase (menaquinone 8) | 2-Demethylmenaquinol 8 + S-Adenosyl-L-methionine => S-Adenosyl-L-homocysteine + H+ + Menaquinol 8 | cytosol | 2.1.1.163 | WP_027084613.1 or WP_027087519.1 | -
Isopentenyl-diphosphate D-isomerase | Isopentenyl diphosphate <=> Dimethylallyl diphosphate | cytosol | 5.3.3.2 | WP_027086045.1 | -
1-hydroxy-2-methyl-2-(E)-butenyl 4-diphosphate reductase (ipdp) | H+ + 1-hydroxy-2-methyl-2-(E)-butenyl 4-diphosphate + NADH => H2O + Isopentenyl diphosphate + NAD+ | cytosol | 1.17.1.2 | WP_027084980.1 or WP_027085567.1 | -
Thiazole phosphate synthesis | ATP + L-Cysteine + 1-deoxy-D-xylulose 5-phosphate + L-Tyrosine => 4-Methyl-5-(2-phosphoethyl)-thiazole + L-Alanine + AMP + CO2 + H+ + H2O + Diphosphate + 4-Hydroxy-benzyl alcohol | cytosol | - | WP_027084270.1 or (WP_027088318.1 and WP_084760406.1) | -
Thiamine-phosphate diphosphorylase | 2-Methyl-4-amino-5-hydroxymethylpyrimidine diphosphate + 4-Methyl-5-(2-phosphoethyl)-thiazole + H+ => Diphosphate + Thiamin monophosphate | cytosol | 2.5.1.3 | WP_027084268.1 or WP_027084271.1 | -
Thiamine-phosphate kinase | ATP + Thiamin monophosphate => ADP + Thiamine diphosphate | cytosol | 2.7.4.16 | WP_027087634.1 | -
Thiazole phosphate synthesis | ATP + Dehydroglycine + 1-deoxy-D-xylulose 5-phosphate + H+ + IscS with bound sulfur + NADPH => 4-Methyl-5-(2-phosphoethyl)-thiazole + AMP + CO2 + 2 H2O + IscS sulfur acceptor protein + NADP+ + Diphosphate | cytosol | - | - | -
ISC Cysteine desulfuration | L-Cysteine + IscS sulfur acceptor protein => L-Alanine + IscS with bound sulfur | cytosol | - | WP_027088134.1 or WP_027088317.1 | -
ISC [2Fe-2S] regeneration | [2Fe-1S] desulfurated iron-sulfur cluster + IscS with bound sulfur + IscU scaffold protein => 4 H+ + IscS sulfur acceptor protein + IscU with bound [2Fe-2S] cluster | cytosol | - | (WP_027085455.1 and WP_027088317.1) or (WP_027088134.1 and WP_069202072.1) | -
ISC [2Fe-2S] Synthesis II | FADH2 + 2 Fe2+ + 2 IscS with bound sulfur + IscU with bound [2Fe-2S] cluster => FAD + 6 H+ + 2 IscS sulfur acceptor protein + IscU with two bound [2Fe-2S] clusters | cytosol | - | WP_027088134.1 and WP_069202072.1 | -
ISC [4Fe-4S] Reduction | FADH2 + 2 H+ + IscU with two bound [2Fe-2S] clusters => FAD + IscU with bound [4Fe-4S] cluster | cytosol | - | WP_027085455.1 or (WP_027088134.1 and WP_069202072.1) | -
ISC [4Fe-4S] Transfer | 4 H+ + IscU with bound [4Fe-4S] cluster => [4Fe-4S] iron-sulfur cluster + IscU scaffold protein | cytosol | - | (WP_027085455.1 and WP_027087828.1) or (WP_027088134.1 and WP_069202072.1) | -
Iron-sulfur cluster damage (peroxide, spontaneous) | 2 [4Fe-4S] iron-sulfur cluster + 2 H+ + Hydrogen peroxide => 2 [3Fe-4S] damaged iron-sulfur cluster + 2 Fe3+ + 2 H2O | cytosol | - | none (spontaneous) | -
Iron-sulfur cluster repair | [3Fe-4S] damaged iron-sulfur cluster + Fe2+ => [4Fe-4S] iron-sulfur cluster | cytosol | - | WP_027086250.1 | -
Lipoate synthase | [4Fe-4S] iron-sulfur cluster + 2 S-Adenosyl-L-methionine + H+ + NAD+ + Octanoate (protein bound) => [2Fe-2S] iron-sulfur cluster + 2 5'-Deoxyadenosine + 2 Fe2+ + Lipoate (protein bound) + 2 L-Methionine + NADH | cytosol | - | WP_027085611.1 | -
Biotin synthase | [2Fe-2S] iron-sulfur cluster + S-Adenosyl-L-methionine + Dethiobiotin => [2Fe-1S] desulfurated iron-sulfur cluster + Biotin + 5'-Deoxyadenosine + H+ + L-Methionine | cytosol | - | - | -
Biotin synthase | Dethiobiotin + 2 Sulfur <=> Biotin + Hydrogen sulfide | cytosol | 2.8.1.6 | - | -
5'-deoxyadenosine nuclosidase | 5'-Deoxyadenosine + H2O => 5'-deoxyribose + Adenine | cytosol | - | - | -
Ferrochelatase | Fe2+ + Protoporphyrin => 2 H+ + Protoheme | cytosol | 4.99.1.1 | WP_027088104.1 | -
Sirohydrochlorin ferrochelatase | Fe2+ + Sirohydrochlorin => 3 H+ + Siroheme | cytosol | 4.99.1.4 | WP_084760415.1 | -
ISC [2Fe-2S] Transfer | 4 H+ + IscU with bound [2Fe-2S] cluster => [2Fe-2S] iron-sulfur cluster + IscU scaffold protein | cytosol | - | (WP_027085455.1 and WP_027087828.1) or (WP_027088134.1 and WP_069202072.1) | -
MoaD sulfuration (nadh, assumed) | IscS with bound sulfur + MoaD Protein with bound AMP + NADH => AMP + IscS sulfur acceptor protein + MoaD Protein with thiocarboxylate + NAD+ | cytosol | - | - | -
Molybdopterin synthase | Cyclic pyranopterin monophosphate + Cu2+ + 2 MoaD Protein with thiocarboxylate => 5 H+ + 2 MoaD Protein with carboxylate + Molybdopterin | cytosol | - | - | -
Molybdopterin synthase sulfurylase | ATP + H+ + MoaD Protein with carboxylate => MoaD Protein with bound AMP + Diphosphate | cytosol | - | WP_027085287.1 | -
Molybdopterin adenylyltransferase | ATP + H+ + Molybdopterin => Adenylated molybdopterin + Diphosphate | cytosol | 2.7.7.75 | WP_027087645.1 | -
Bis-molybdenum cofactor synthase | Molybdenum cofactor + Adenylated molybdopterin => AMP + Bis-molybdenum cofactor + Cu2+ | cytosol | - | WP_027084377.1 or WP_027088107.1 | -
Bis-molybdopterin guanine dinucleotide synthase (single GDP) | Bis-molybdenum cofactor + GTP + H+ => Bis-molybdopterin mono-guanine dinucleotide + Diphosphate | cytosol | - | WP_027088106.1 or WP_027088108.1 | -
Bis-molybdopterin guanine dinucleotide synthase | Bis-molybdopterin mono-guanine dinucleotide + GTP + H+ => Bis-molybdopterin guanine dinucleotide + Diphosphate | cytosol | - | WP_027088106.1 or WP_027088108.1 | -
Molybdenum cofactor synthase | 2 H+ + Molybdate + Adenylated molybdopterin => AMP + Cu2+ + H2O + Molybdenum cofactor | cytosol | - | WP_027084377.1 or WP_027088107.1 | -
Glutamyl-tRNA synthetase | ATP + L-Glutamate + TRNA (Glu) => AMP + L-Glutamyl-tRNA(Glu) + Diphosphate | cytosol | 6.1.1.24 | WP_027087325.1 or WP_035121028.1 | -
Glutamyl-tRNA reductase | L-Glutamyl-tRNA(Glu) + H+ + NADPH => L-Glutamate 1-semialdehyde + NADP+ + TRNA (Glu) | cytosol | 1.2.1.70 | WP_027085350.1 | -
Glutamate-1-semialdehyde aminotransferase | L-Glutamate 1-semialdehyde <=> 5-Amino-4-oxopentanoate | cytosol | 5.4.3.8 | WP_027085343.1 or WP_027085867.1 | -
Porphobilinogen synthase | 2 5-Amino-4-oxopentanoate => H+ + 2 H2O + Porphobilinogen | cytosol | 4.2.1.24 | WP_027085345.1 | -
Hydroxymethylbilane synthase | H2O + 4 Porphobilinogen => Hydroxymethylbilane + 4 Ammonium | cytosol | 4.3.1.8 | WP_027085347.1 | -
Uroporphyrinogen-III synthase | Hydroxymethylbilane => H2O + Uroporphyrinogen III | cytosol | 4.2.1.75 | WP_027085346.1 | -
Uroporphyrinogen methyltransferase | 2 S-Adenosyl-L-methionine + Uroporphyrinogen III => 2 S-Adenosyl-L-homocysteine + Dihydrosirohydrochlorin + H+ | cytosol | 2.1.1.107 | WP_027085346.1 | -
Sirohydrochlorin dehydrogenase (NAD) | Dihydrosirohydrochlorin + NAD+ => H+ + NADH + Sirohydrochlorin | cytosol | 1.3.1.76 | WP_084760415.1 | -
Uroporphyrinogen decarboxylase (uroporphyrinogen III) | 4 H+ + Uroporphyrinogen III => 4 CO2 + Coproporphyrinogen III | cytosol | 4.1.1.37 | WP_027088103.1 | -
Coproporphyrinogen oxidase (O2 required) | Coproporphyrinogen III + 2 H+ + O2 => 2 CO2 + 2 H2O + Protoporphyrinogen IX | cytosol | 1.3.3.3 | WP_035121666.1 | -
Protoporphyrinogen oxidase (aerobic) | 1.5 O2 + Protoporphyrinogen IX => 3 H2O + Protoporphyrin | cytosol | 1.3.3.4 | WP_027084643.1 or WP_027087109.1 | -
Oxygen Independent coproporphyrinogen-III oxidase | 2 S-Adenosyl-L-methionine + Coproporphyrinogen III => 2 CO2 + 2 5'-Deoxyadenosine + 2 L-Methionine + Protoporphyrinogen IX | cytosol | 1.3.99.22 | WP_027087730.1 | -
S-adenosylmethione:2-demethylmenaquinone methyltransferase | 2-Demethylmenaquinone 8 + S-Adenosyl-L-methionine => S-Adenosyl-L-homocysteine + H+ + Menaquinone 8 | cytosol | - | WP_027084613.1 or WP_027085269.1 | -
Aspartate 1-decarboxylase | L-Aspartate + H+ => Beta-Alanine + CO2 | cytosol | 4.1.1.15 | WP_027084916.1 or WP_051421743.1 | -
Pantothenate synthase | Beta-Alanine + ATP + (R)-Pantoate => AMP + H+ + (R)-Pantothenate + Diphosphate | cytosol | 6.3.2.1 | WP_035120024.1 | -
Pantothenate kinase | ATP + (R)-Pantothenate => D-4'-Phosphopantothenate + ADP + H+ | cytosol | 2.7.1.33 | WP_027086663.1 or WP_027087489.1 | -
Phosphopantothenate-cysteine ligase | D-4'-Phosphopantothenate + CTP + L-Cysteine => N-((R)-4-Phosphopantothenoyl)-L-cysteine + CMP + H+ + Diphosphate | cytosol | 6.3.2.5 | WP_027084223.1 | -
Phosphopantothenoylcysteine decarboxylase | N-((R)-4-Phosphopantothenoyl)-L-cysteine + H+ => CO2 + Pantetheine 4'-phosphate | cytosol | 4.1.1.36 | WP_027084223.1 | -
Pantetheine-phosphate adenylyltransferase | ATP + H+ + Pantetheine 4'-phosphate => Dephospho-CoA + Diphosphate | cytosol | 2.7.7.3 | WP_027084245.1 | -
Dephospho-CoA kinase | ATP + Dephospho-CoA => ADP + CoA + H+ | cytosol | 2.7.1.24 | WP_027087955.1 | -
L-aspartate oxidase | L-Aspartate + Ubiquinone-8 => H+ + Iminoaspartate + Ubiquinol-8 | cytosol | - | - | -
Quinolinate synthase | Dihydroxyacetone phosphate + Iminoaspartate => 2 H2O + Phosphate + Quinolinate | cytosol | 2.5.1.72 | WP_027086666.1 | -
Nicotinate-nucleotide diphosphorylase (carboxylating) | 2 H+ + 5-Phospho-alpha-D-ribose 1-diphosphate + Quinolinate => CO2 + Nicotinate D-ribonucleotide + Diphosphate | cytosol | 2.4.2.19 | WP_027086664.1 | -
Cobinamide adenyltransferase | ATP + Cobinamide + H+ <=> Adenosyl cobinamide + Inorganic triphosphate | cytosol | 2.5.1.17 | WP_027085770.1 | -
Cob(I)alamin adenosyltransferase | ATP + Cob(I)alamin + H+ <=> Adenosylcobalamin + Inorganic triphosphate | cytosol | 2.5.1.17 | WP_027085770.1 | -
Cobinamide adenyltransferase | ATP + Cobinamide + H2O => Adenosyl cobinamide + Phosphate + Diphosphate | cytosol | - | WP_027085770.1 | -
Cob(I)alamin adenosyltransferase | ATP + Cob(I)alamin + H2O => Adenosylcobalamin + Phosphate + Diphosphate | cytosol | 2.5.1.17 | WP_027085770.1 | -
Cyclic pyranopterin monophosphate synthase | GTP + H2O => Cyclic pyranopterin monophosphate + Diphosphate | cytosol | 4.1.99.18 | - | -
3,4-Dihydroxy-2-butanone-4-phosphate synthase | D-Ribulose 5-phosphate => 3,4-dihydroxy-2-butanone 4-phosphate + Formate + H+ | cytosol | 4.1.99.12 | WP_027085010.1 | -
Riboflavin synthase | 4-(1-D-Ribitylamino)-5-aminouracil + 3,4-dihydroxy-2-butanone 4-phosphate => 6,7-Dimethyl-8-(1-D-ribityl)lumazine + 2 H2O + Phosphate | cytosol | 2.5.1.78 | WP_027085009.1 or (WP_027085009.1 and WP_027085011.1) | -
Riboflavin synthase | 2 6,7-Dimethyl-8-(1-D-ribityl)lumazine => 4-(1-D-Ribitylamino)-5-aminouracil + Riboflavin | cytosol | 2.5.1.9 | WP_027085009.1 or (WP_027085009.1 and WP_027085011.1) | -
Riboflavin kinase | ATP + Riboflavin => ADP + FMN + H+ | cytosol | 2.7.1.26 | WP_027084351.1 or WP_027084608.1 | -
FMN adenylyltransferase | ATP + FMN + H+ => FAD + Diphosphate | cytosol | 2.7.7.2 | WP_027084351.1 | -
FMN reductase | FMN + H+ + NADH => Reduced FMN + NAD+ | cytosol | 1.5.1.42 | WP_027085461.1 or WP_035121090.1 | -
FMN reductase | FMN + H+ + NADPH => Reduced FMN + NADP+ | cytosol | 1.5.1.39 | WP_027085461.1 | -
Glutathione oxidoreductase | Oxidized glutathione + H+ + NADPH <=> 2 Reduced glutathione + NADP+ | cytosol | 1.8.1.7 | - | -
GTP cyclohydrolase I | GTP + H2O => 2-Amino-4-hydroxy-6-(erythro-1,2,3-trihydroxypropyl)dihydropteridine triphosphate + Formate + H+ | cytosol | 3.5.4.16 | WP_027085883.1 or WP_027086203.1 | -
Dihydroneopterin triphosphate pyrophosphatase | 2-Amino-4-hydroxy-6-(erythro-1,2,3-trihydroxypropyl)dihydropteridine triphosphate + H2O => Dihydroneopterin monophosphate + H+ + Diphosphate | cytosol | 3.6.1.67 | WP_027085537.1 or WP_084760306.1 | -
Dihydroneopterin monophosphate dephosphorylase | Dihydroneopterin monophosphate + H2O => Dihydroneopterin + Phosphate | cytosol | 3.6.1.- | WP_027085537.1 or WP_084760306.1 | -
Dihydroneopterin aldolase reversible | Dihydroneopterin <=> 6-hydroxymethyl dihydropterin + Glycolaldehyde | cytosol | 4.1.2.25 | WP_027085132.1 | -
6-hydroxymethyl-dihydropterin pyrophosphokinase | 6-hydroxymethyl dihydropterin + ATP => 6-hydroxymethyl-dihydropterin pyrophosphate + AMP + H+ | cytosol | 2.7.6.3 | WP_051421847.1 | -
GTP cyclohydrolase II (25drapp) | GTP + 3 H2O => 2,5-Diamino-6-(ribosylamino)-4-(3H)-pyrimidinone 5'-phosphate + Formate + 2 H+ + Diphosphate | cytosol | 3.5.4.25 | - | -
Diaminohydroxyphosphoribosylaminopryrimidine deaminase (25drapp) | 2,5-Diamino-6-(ribosylamino)-4-(3H)-pyrimidinone 5'-phosphate + H+ + H2O => 5-Amino-6-(5'-phosphoribosylamino)uracil + Ammonium | cytosol | 3.5.4.26 | WP_035120051.1 | -
5-amino-6-(5-phosphoribosylamino)uracil reductase | 5-Amino-6-(5'-phosphoribosylamino)uracil + H+ + NADPH => 5-Amino-6-(5'-phosphoribitylamino)uracil + NADP+ | cytosol | 1.1.1.193 | WP_035120051.1 | -
Pyrimidine phosphatase | 5-Amino-6-(5'-phosphoribitylamino)uracil + H2O => 4-(1-D-Ribitylamino)-5-aminouracil + Phosphate | cytosol | 3.1.3.- | - | -
GTP diphosphokinase | ATP + GTP => AMP + Guanosine 3'-diphosphate 5'-triphosphate + H+ | cytosol | 2.7.6.5 | WP_027085244.1 or WP_035120130.1 | -
Guanosine 3'-diphosphate 5'-triphosphate 3'-diphosphatase | Guanosine 3'-diphosphate 5'-triphosphate + H2O => GTP + Diphosphate | cytosol | 3.1.7.2 | - | -
Hydroxymethylpyrimidine kinase (ATP) | 4-Amino-5-hydroxymethyl-2-methylpyrimidine + ATP => 4-Amino-2-methyl-5-phosphomethylpyrimidine + ADP + H+ | cytosol | 2.7.1.49 | WP_027084271.1 | -
Phosphomethylpyrimidine kinase | 4-Amino-2-methyl-5-phosphomethylpyrimidine + ATP => 2-Methyl-4-amino-5-hydroxymethylpyrimidine diphosphate + ADP | cytosol | 2.7.4.7 | WP_027084271.1 | -
2-Methyl-4-amino-5-hydroxymethylpyrimidine diphosphatase | 2-Methyl-4-amino-5-hydroxymethylpyrimidine diphosphate + H2O => 4-Amino-2-methyl-5-phosphomethylpyrimidine + H+ + Phosphate | cytosol | - | WP_027087726.1 | -
Lipoyl(octanoyl) transferase | H+ + Octanoyl-ACP (n-C8:0ACP) => Acyl carrier protein + Octanoate (protein bound) | cytosol | - | WP_027085037.1 | -
3-methyl-2-oxobutanoate hydroxymethyltransferase | 3-Methyl-2-oxobutanoate + H2O + 5,10-Methylenetetrahydrofolate => 2-Dehydropantoate + 5,6,7,8-Tetrahydrofolate | cytosol | 2.1.2.11 | WP_027084918.1 | -
2-dehydropantoate 2-reductase | 2-Dehydropantoate + H+ + NADPH => NADP+ + (R)-Pantoate | cytosol | 1.1.1.169 | WP_027087072.1 or WP_027087755.1 or WP_027088335.1 | -
NAD diphosphatase | H2O + NAD+ => AMP + 2 H+ + NMN | cytosol | 3.6.1.9 | WP_027087307.1 or WP_027088271.1 | -
Nicotinamide-nucleotide adenylyltransferase | ATP + H+ + NMN => NAD+ + Diphosphate | cytosol | 2.7.7.18 | WP_027088217.1 | -
NAD kinase | ATP + NAD+ => ADP + H+ + NADP+ | cytosol | 2.7.1.23 | WP_027085609.1 | -
NAD synthase (nh3) | ATP + Deamino-NAD+ + Ammonium => AMP + H+ + NAD+ + Diphosphate | cytosol | 6.3.1.5 | WP_027085895.1 | -
Octanoate non-lipoylated apo domain ligase | ATP + H+ + Octanoate (n-C8:0) => AMP + Octanoate (protein bound) + Diphosphate | cytosol | - | WP_027086190.1 | -
Ribosylnicotinamide kinase | ATP + N Ribosylnicotinamide C11H15N2O5 => ADP + H+ + NMN | cytosol | 2.7.1.22 | - | -
Tyrosine lyase | S-Adenosyl-L-methionine + NADPH + L-Tyrosine => P-Cresol + 5'-Deoxyadenosine + Dehydroglycine + H+ + L-Methionine + NADP+ | cytosol | 4.1.99.19 | WP_027084269.1 | -
Pyridoxine 5-phosphate phosphatase | H2O + Pyridoxine 5'-phosphate => Phosphate + Pyridoxine | cytosol | 3.1.3.74 | WP_027087809.1 | -
Pyridoxine kinase | ATP + Pyridoxine => ADP + H+ + Pyridoxine 5'-phosphate | cytosol | 2.7.1.35 | - | -
Pyridoxal kinase | ATP + Pyridoxal => ADP + H+ + Pyridoxal 5'-phosphate | cytosol | 2.7.1.35 | - | -
Pyridoxal 5-phosphate phosphatase | H2O + Pyridoxal 5'-phosphate => Phosphate + Pyridoxal | cytosol | 3.1.3.74 | WP_027087726.1 or WP_027087809.1 | -

Subsystem: Cofactor and Prosthetic Group Biosynthesis